Organism: Alienimonas californiensis. Proteins placed by automatic annotation (unreviewed entries).

Member: cytochrome-c oxidase (EC 7.1.1.9). Genes: ctaD (CA12_23140, A0A517PA19), caaA (CA12_29580, A0A517PBV2)
  4 Fe(II)-[cytochrome c] + O2 + 8 H(+)(in) = 4 Fe(III)-[cytochrome c] + 2 H2O + 4 H(+)(out) [RHEA:11436]

Pathway: oxidative phosphorylation (energy metabolism) in Alienimonas californiensis.
